A KEGG organism pathway
Organism: Kurthia zopfii (Prokaryotes > Bacteria > Bacilli > Kurthia)
Derived from the reference map by orthology, which does not show that the pathway is active here.

## Reaction sequence 1
1. Pyruvate => (S)-2-Acetolactate. (S)-2-Acetolactate + CO2 <=> 2 Pyruvate (R00226, EC 2.2.1.6). Catalysed by acetolactate synthase I/II/III large subunit: ilvB (NCTC404_02117); acetolactate synthase I/III small subunit: ilvH (NCTC404_02118).
2. (S)-2-Acetolactate <=> 3-Hydroxy-3-methyl-2-oxobutanoic acid (R05071, EC 1.1.1.86). Catalysed by ketol-acid reductoisomerase: ilvC (NCTC404_02119).
3. 3-Hydroxy-3-methyl-2-oxobutanoic acid <=> (R)-2,3-Dihydroxy-3-methylbutanoate. (R)-2,3-Dihydroxy-3-methylbutanoate + NADP+ <=> 3-Hydroxy-3-methyl-2-oxobutanoic acid + NADPH + H+ (R04440, EC 1.1.1.86). Catalysed by ketol-acid reductoisomerase: ilvC.
  Alternative to steps 2-3: (S)-2-Acetolactate => (R)-2,3-Dihydroxy-3-methylbutanoate. (R)-2,3-Dihydroxy-3-methylbutanoate + NADP+ <=> (S)-2-Acetolactate + NADPH + H+ (R04439, EC 1.1.1.86). Catalysed by ketol-acid reductoisomerase: ilvC.
4. (R)-2,3-Dihydroxy-3-methylbutanoate => 3-Methyl-2-oxobutanoic acid. (R)-2,3-Dihydroxy-3-methylbutanoate <=> 3-Methyl-2-oxobutanoic acid + H2O (R04441, EC 4.2.1.9). Catalysed by dihydroxy-acid dehydratase: ilvD (NCTC404_02115).
5. 3-Methyl-2-oxobutanoic acid => L-Valine. L-Valine + 2-Oxoglutarate <=> 3-Methyl-2-oxobutanoic acid + L-Glutamate (R01214, EC 2.6.1.42). Catalysed by branched-chain amino acid aminotransferase: ilvE_2 (NCTC404_02114).
6. New starting compound: 2-Oxobutanoate => (S)-2-Aceto-2-hydroxybutanoate. Pyruvate + 2-Oxobutanoate <=> (S)-2-Aceto-2-hydroxybutanoate + CO2 (R08648, EC 2.2.1.6). Catalysed by acetolactate synthase I/II/III large subunit: ilvB; acetolactate synthase I/III small subunit: ilvH.
7. (S)-2-Aceto-2-hydroxybutanoate <=> (R)-3-Hydroxy-3-methyl-2-oxopentanoate (R05069, EC 1.1.1.86). Catalysed by ketol-acid reductoisomerase: ilvC.
8. (R)-3-Hydroxy-3-methyl-2-oxopentanoate <=> (R)-2,3-Dihydroxy-3-methylpentanoate. (R)-2,3-Dihydroxy-3-methylpentanoate + NADP+ <=> (R)-3-Hydroxy-3-methyl-2-oxopentanoate + NADPH + H+ (R05068, EC 1.1.1.86). Catalysed by ketol-acid reductoisomerase: ilvC.
9. (R)-2,3-Dihydroxy-3-methylpentanoate => (S)-3-Methyl-2-oxopentanoic acid. (R)-2,3-Dihydroxy-3-methylpentanoate <=> (S)-3-Methyl-2-oxopentanoic acid + H2O (R05070, EC 4.2.1.9). Catalysed by dihydroxy-acid dehydratase: ilvD.
10. (S)-3-Methyl-2-oxopentanoic acid => L-Isoleucine. L-Isoleucine + 2-Oxoglutarate <=> (S)-3-Methyl-2-oxopentanoic acid + L-Glutamate (R02199, EC 2.6.1.42). Catalysed by branched-chain amino acid aminotransferase: ilvE_2.

## Reaction sequence 2
1. 3-Methyl-2-oxobutanoic acid + Acetyl-CoA => alpha-Isopropylmalate. alpha-Isopropylmalate + CoA <=> Acetyl-CoA + 3-Methyl-2-oxobutanoic acid + H2O (R01213, EC 2.3.3.13). Catalysed by 2-isopropylmalate synthase: leuA (NCTC404_01946).
2. alpha-Isopropylmalate <=> (2R,3S)-3-Isopropylmalate. alpha-Isopropylmalate <=> 2-Isopropylmaleate + H2O (R03968, EC 4.2.1.33). Catalysed by 3-isopropylmalate/(R)-2-methylmalate dehydratase large subunit: leuC (NCTC404_02121); 3-isopropylmalate/(R)-2-methylmalate dehydratase small subunit: leuD1 (NCTC404_02122). Then: (2R,3S)-3-Isopropylmalate <=> 2-Isopropylmaleate + H2O (R04001, EC 4.2.1.33). Catalysed by 3-isopropylmalate/(R)-2-methylmalate dehydratase large subunit: leuC; 3-isopropylmalate/(R)-2-methylmalate dehydratase small subunit: leuD1.
3. (2R,3S)-3-Isopropylmalate => 4-Methyl-2-oxopentanoate. (2R,3S)-3-Isopropylmalate + NAD+ <=> (2S)-2-Isopropyl-3-oxosuccinate + NADH + H+ (R04426, EC 1.1.1.85). Catalysed by 3-isopropylmalate dehydrogenase: leuB (NCTC404_02120). Then: 4-Methyl-2-oxopentanoate + CO2 <=> (2S)-2-Isopropyl-3-oxosuccinate (R01652). Non-enzymatic.

## Reaction sequence 3 (genes listed for only part of it)
1. Pyruvate => (R)-2-Methylmalate. Reaction R07399. No gene is listed for this step.
2. (R)-2-Methylmalate => 2-Methylmaleate. (R)-2-Methylmalate <=> 2-Methylmaleate + H2O (R03896, EC 4.2.1.35). Catalysed by 3-isopropylmalate/(R)-2-methylmalate dehydratase large subunit: leuC; 3-isopropylmalate/(R)-2-methylmalate dehydratase small subunit: leuD1.
3. 2-Methylmaleate => D-erythro-3-Methylmalate. 2-Methylmaleate + H2O <=> D-erythro-3-Methylmalate (R03898, EC 4.2.1.35). Catalysed by 3-isopropylmalate/(R)-2-methylmalate dehydratase large subunit: leuC; 3-isopropylmalate/(R)-2-methylmalate dehydratase small subunit: leuD1.
4. D-erythro-3-Methylmalate => 2-Oxobutanoate. 2-Oxobutanoate + CO2 + NADH + H+ <=> D-erythro-3-Methylmalate + NAD+ (R00994, EC 1.1.1.85). Catalysed by 3-isopropylmalate dehydrogenase: leuB.

## Further reactions
  L-Threonine => 2-Oxobutanoate. L-Threonine <=> 2-Oxobutanoate + Ammonia (R00996, EC 4.3.1.19). Catalysed by threonine dehydratase: ilvA (NCTC404_00544).
  L-Leucine <=> 4-Methyl-2-oxopentanoate. L-Leucine + 2-Oxoglutarate <=> 4-Methyl-2-oxopentanoate + L-Glutamate (R01090, EC 2.6.1.42). Catalysed by branched-chain amino acid aminotransferase: ilvE_2.

The pathway described above: Valine, leucine and isoleucine biosynthesis - Kurthia zopfii
KEGG pathway kzo00290
Class: Metabolism > Amino acid metabolism

## Modules complete in this genome
  Valine/isoleucine biosynthesis, pyruvate => valine / 2-oxobutanoate => isoleucine (M00019)
  Isoleucine biosynthesis, threonine => 2-oxobutanoate => isoleucine (M00570)
  Leucine biosynthesis, 2-oxoisovalerate => 2-oxoisocaproate (M00432)
